Gemmobacter-aquarius (paromita98/RECONSTRUCTION-OF-GENOME-SCALE-METABOLIC-MODEL): adenine salvage
Organism: Paragemmobacter aquarius
10 reactions and 4 genes.

1. Adenine aminohydrolase, EC 3.5.4.2
   H2O + H+ + Adenine -> NH3 + HYXN  (cytosol)
   Genes: NZ_CP028918_1_2766251_2765292 or NZ_CP028918_1_555042_556721
   KEGG R01244; MetaNetX MNXR95443

2. IMP:diphosphate phospho-D-ribosyltransferase, EC 2.4.2.8
   PRPP + HYXN -> PPi + H+ + IMP  (cytosol)
   KEGG R01132; MetaNetX MNXR100752

3. AMP:diphosphate phospho-D-ribosyltransferase, EC 2.4.2.7
   Adenine + PRPP -> PPi + H+ + AMP  (cytosol)
   Genes: NZ_CP028918_1_2395197_2395736
   KEGG R00190; MetaNetX MNXR95482

4. GMP:diphosphate 5-phospho-alpha-D-ribosyltransferase, EC 2.4.2.22
   PRPP + Guanine -> PPi + H+ + GMP  (cytosol)
   Genes: NZ_CP028918_1_1544379_1543876 or NZ_CP028918_1_2395197_2395736
   KEGG R01229; MetaNetX MNXR100409

5. XMP:pyrophosphate phosphoribosyltransferase, EC 2.4.2.22
   PRPP + XAN -> PPi + H+ + XMP  (cytosol)
   Genes: NZ_CP028918_1_1544379_1543876
   KEGG R02142; MetaNetX MNXR105243

6. 1-(5'-Phosphoribosyl)-5-amino-4-imidazolecarboxamide:pyrophosphate phosphoribosyltransferase, EC 2.4.2.7
   PRPP + 5-Amino-4-imidazolecarboxyamide -> PPi + H+ + AICAR  (cytosol)
   Genes: NZ_CP028918_1_2395197_2395736
   KEGG R04378; MetaNetX MNXR95483

7. adenine phosphoribosyltransferase, EC 2.4.2.7
   PPi + H+ + AICAR <-> PRPP + C04051  (cytosol)
   Genes: NZ_CP028918_1_2395197_2395736
   KEGG R04378; MetaNetX MNXR95483

8. 6-thioinosine 5'-monophosphate:diphosphate phospho-D-ribosyltransferase, EC 2.4.2.8
   PRPP + Mercaptopurine <-> PPi + 6-Thioinosine 5'-monophosphate  (cytosol)
   KEGG R08237; MetaNetX MNXR95099

9. 6-methylthiopurine 5'-monophosphate ribonucleotide:diphosphate phospho-D-ribosyltransferase, EC 2.4.2.8
   PRPP + 6-Methylmercaptopurine -> PPi + 6-Methylthioinosine-5'-monophosphate  (cytosol)
   KEGG R08238; MetaNetX MNXR111796

10. 6-thioguanosine monophosphate:diphosphate phospho-D-ribosyltransferase, EC 2.4.2.8
   PRPP + Thioguanine <-> PPi + 6-Thioguanosine monophosphate  (cytosol)
   KEGG R08245; MetaNetX MNXR104799